Tetrahydrofolate biosynthesis in Enteractinococcus helveticum

Class: Cofactor biosynthesis. Proteins placed by automatic annotation (unreviewed entries).

Sub-pathway: 2-amino-4-hydroxy-6-hydroxymethyl-7,8-dihydropteridine diphosphate from 7,8-dihydroneopterin triphosphate
Step 3 of 4: dihydroneopterin aldolase (EC 4.1.2.25). Genes: A6F49_11705 (A0A1B7LZ36)
  7,8-dihydroneopterin = 6-hydroxymethyl-7,8-dihydropterin + glycolaldehyde [RHEA:10540]
Step 4 of 4: 2-amino-4-hydroxy-6-hydroxymethyldihydropteridine diphosphokinase (EC 2.7.6.3). Genes: A6F49_11710 (A0A1B7LYY6)
  6-hydroxymethyl-7,8-dihydropterin + ATP = (7,8-dihydropterin-6-yl)methyl diphosphate + AMP + H(+) [RHEA:11412]

Sub-pathway: 7,8-dihydrofolate from 2-amino-4-hydroxy-6-hydroxymethyl-7,8-dihydropteridine diphosphate and 4-aminobenzoate
Step 1 of 2: dihydropteroate synthase (EC 2.5.1.15). Genes: A6F49_11700 (A0A1B7LYW9)
  (7,8-dihydropterin-6-yl)methyl diphosphate + 4-aminobenzoate = 7,8-dihydropteroate + diphosphate [RHEA:19949]

Sub-pathway: 5,6,7,8-tetrahydrofolate from 7,8-dihydrofolate
Step 1 of 1: dihydrofolate reductase (EC 1.5.1.3). Genes: A6F49_15445 (A0A1B7LX21)
  (6S)-5,6,7,8-tetrahydrofolate + NADP(+) = 7,8-dihydrofolate + NADPH + H(+) [RHEA:15009]
